Phosphatidylinositol phosphate biosynthesis in Eudromia elegans

Class: Phospholipid metabolism. Proteins placed by automatic annotation (unreviewed entries).

Member: phosphatidylinositol-4,5-bisphosphate 3-kinase (EC 2.7.1.153); non-specific serine/threonine protein kinase (EC 2.7.11.1); phosphatidylinositol 3-kinase (EC 2.7.1.137); phosphatidylinositol-4-phosphate 3-kinase (EC 2.7.1.154). Genes: Pik3cg (EUDELE_R02817, A0A7K7UNP1)
  a 1,2-diacyl-sn-glycero-3-phospho-(1D-myo-inositol-4,5-bisphosphate) + ATP = a 1,2-diacyl-sn-glycero-3-phospho-(1D-myo-inositol-3,4,5-trisphosphate) + ADP + H(+) [RHEA:21292]
  L-seryl-[protein] + ATP = O-phospho-L-seryl-[protein] + ADP + H(+) [RHEA:17989]
  a 1,2-diacyl-sn-glycero-3-phospho-(1D-myo-inositol) + ATP = a 1,2-diacyl-sn-glycero-3-phospho-(1D-myo-inositol-3-phosphate) + ADP + H(+) [RHEA:12709]
  a 1,2-diacyl-sn-glycero-3-phospho-(1D-myo-inositol 4-phosphate) + ATP = a 1,2-diacyl-sn-glycero-3-phospho-(1D-myo-inositol-3,4-bisphosphate) + ADP + H(+) [RHEA:18373]
Member: phosphatidylinositol-4,5-bisphosphate 3-kinase (EC 2.7.1.153); phosphatidylinositol 3-kinase (EC 2.7.1.137). Genes: Pik3cd (EUDELE_R06622, A0A7K7VH02)
  a 1,2-diacyl-sn-glycero-3-phospho-(1D-myo-inositol-4,5-bisphosphate) + ATP = a 1,2-diacyl-sn-glycero-3-phospho-(1D-myo-inositol-3,4,5-trisphosphate) + ADP + H(+) [RHEA:21292]
  1-octadecanoyl-2-(5Z,8Z,11Z,14Z)-eicosatetraenoyl-sn-glycero-3-phospho-1D-myo-inositol 4,5-bisphosphate + ATP = 1-octadecanoyl-2-(5Z,8Z,11Z,14Z-eicosatetraenoyl)-sn-glycero-3-phospho-(1D-myo-inositol 3,4,5-triphosphate) + ADP + H(+) [RHEA:43396]
  a 1,2-diacyl-sn-glycero-3-phospho-(1D-myo-inositol) + ATP = a 1,2-diacyl-sn-glycero-3-phospho-(1D-myo-inositol-3-phosphate) + ADP + H(+) [RHEA:12709]
